Myo-inositol biosynthesis in Sphaceloma murrayae

Class: Polyol metabolism. Proteins placed by automatic annotation (unreviewed entries).

Sub-pathway: myo-inositol from D-glucose 6-phosphate
Step 1 of 2: inositol-3-phosphate synthase (EC 5.5.1.4). Genes: CAC42_4592 (A0A2K1QNC2)
  D-glucose 6-phosphate = 1D-myo-inositol 3-phosphate [RHEA:10716]
Step 2 of 2: inositol-phosphate phosphatase (EC 3.1.3.25). Genes: CAC42_6623 (A0A2K1QGV3), CAC42_7251 (A0A2K1QQ30)
  a myo-inositol phosphate + H2O = myo-inositol + phosphate [RHEA:24056]
